Prephenate biosynthesis in Spiribacter aquaticus

Class: Metabolic intermediate biosynthesis. Proteins placed by automatic annotation (unreviewed entries).

Sub-pathway: prephenate from chorismate
Step 1 of 1: chorismate mutase (EC 5.4.99.5); prephenate dehydratase (EC 4.2.1.51). Genes: pheA (FPL11_04765, A0A557RJS2)
  chorismate = prephenate [RHEA:13897]
  prephenate + H(+) = 3-phenylpyruvate + CO2 + H2O [RHEA:21648]
